(R)-mevalonate biosynthesis in Botrytis cinerea B05.10

Class: Metabolic intermediate biosynthesis. Proteins placed by automatic annotation (unreviewed entries).

Sub-pathway: (R)-mevalonate from acetyl-CoA
Step 3 of 3: hydroxymethylglutaryl-CoA reductase (NADPH) (EC 1.1.1.34). Genes: BCIN_05g03150 (A0A384JH58)
  (R)-mevalonate + 2 NADP(+) + CoA = (3S)-3-hydroxy-3-methylglutaryl-CoA + 2 NADPH + 2 H(+) [RHEA:15989]
